A KEGG organism pathway
Organism: Peterkaempfera bronchialis (Prokaryotes > Bacteria > Actinomycetota > Peterkaempfera)
The steps and any description are KEGG's general ones. This genome's genes are matched to them by orthology.

[Reaction sequence 1]
Step 1: D-Fructose 6-phosphate <=> D-Mannose 6-phosphate. D-Mannose 6-phosphate <=> D-Fructose 6-phosphate (R00772, EC 5.3.1.8). Catalysed by mannose-6-phosphate isomerase: manA (C7M71_010565).
Step 2: D-Mannose 6-phosphate <=> D-Mannose 1-phosphate (R01818, EC 5.4.2.8). Catalysed by phosphomannomutase: C7M71_010580, C7M71_010860, C7M71_010990; mannose-1-phosphate guanylyltransferase / phosphomannomutase: C7M71_003140.
Step 3: D-Mannose 1-phosphate => GDP-mannose. GTP + D-Mannose 1-phosphate <=> Diphosphate + GDP-mannose (R00885, EC 2.7.7.13). Catalysed by mannose-1-phosphate guanylyltransferase / phosphomannomutase: C7M71_003140.

[Further reactions]
  D-Fructose => D-Fructose 6-phosphate. ATP + D-Fructose <=> ADP + D-Fructose 6-phosphate (R00760, EC 2.7.1.4). Catalysed by fructokinase: C7M71_023070.
  D-Fructose 6-phosphate => D-Fructose 1,6-bisphosphate. ATP + D-Fructose 6-phosphate <=> ADP + D-Fructose 1,6-bisphosphate (R00756, EC 2.7.1.11). Catalysed by ATP-dependent phosphofructokinase / diphosphate-dependent phosphofructokinase: C7M71_001845, C7M71_006385.
  D-Fructose 1,6-bisphosphate => D-Fructose 6-phosphate. D-Fructose 1,6-bisphosphate + H2O <=> D-Fructose 6-phosphate + Orthophosphate (R00762, EC 3.1.3.11). Catalysed by fructose-1,6-bisphosphatase II: glpX (C7M71_019335).
  D-Fructose 6-phosphate <=> D-Fructose 1,6-bisphosphate. Diphosphate + D-Fructose 6-phosphate <=> Orthophosphate + D-Fructose 1,6-bisphosphate (R00764, EC 2.7.1.90). Catalysed by ATP-dependent phosphofructokinase / diphosphate-dependent phosphofructokinase: C7M71_001845, C7M71_006385.
  D-Fructose 1,6-bisphosphate <=> D-Glyceraldehyde 3-phosphate. D-Fructose 1,6-bisphosphate <=> Glycerone phosphate + D-Glyceraldehyde 3-phosphate (R01068, EC 4.1.2.13). Catalysed by fructose-bisphosphate aldolase, class II: C7M71_014325, C7M71_017400.
  D-Glyceraldehyde 3-phosphate <=> Glycerone phosphate (R01015, EC 5.3.1.1). Catalysed by triosephosphate isomerase (TIM): C7M71_023460.
  D-Fructose 1-phosphate <=> Glycerone phosphate + D-Glyceraldehyde (R02568, EC 4.1.2.13). Catalysed by fructose-bisphosphate aldolase, class II: C7M71_014325, C7M71_017400.
  D-Fructose 1-phosphate => D-Fructose 1,6-bisphosphate. ATP + D-Fructose 1-phosphate <=> ADP + D-Fructose 1,6-bisphosphate (R13203, EC 2.7.1.56). Catalysed by 1-phosphofructokinase: C7M71_022010.
  1,4-beta-D-Mannan => D-Mannose. 1,4-beta-D-Mannan + (n-1) H2O <=> n D-Mannose (R01332, EC 3.2.1.78). Catalysed by mannan endo-1,4-beta-mannosidase: C7M71_021075; mannan endo-1,4-beta-mannosidase: C7M71_017580.
  alpha-D-Glucose <=> D-Fructose (R00878, EC 5.3.1.5). Catalysed by xylose isomerase: xylA (C7M71_020455).
  D-Sorbitol => alpha-D-Glucose. D-Sorbitol + Oxygen <=> alpha-D-Glucose + Hydrogen peroxide (R11620, EC 1.1.3.41). Catalysed by alditol oxidase: C7M71_018365.
  L-Fuculose 1-phosphate => (S)-Lactaldehyde + Glycerone phosphate. L-Fuculose 1-phosphate <=> Glycerone phosphate + (S)-Lactaldehyde (R02262, EC 4.1.2.17). Catalysed by L-fuculose-phosphate aldolase: C7M71_018455.
  D-Allose 6-phosphate <=> D-Allulose 6-phosphate (R09030, EC 5.3.1.6). Catalysed by ribose 5-phosphate isomerase B: C7M71_009075.
  D-Mannitol 1-phosphate <=> Mannitol. D-Mannitol 1-phosphate + H2O <=> Mannitol + Orthophosphate (R02167, EC 3.1.3.22). Catalysed by mannitol-1-/sugar-/sorbitol-6-phosphatase: C7M71_028025.

The pathway described above: Fructose and mannose metabolism - Peterkaempfera bronchialis
KEGG pathway stri00051
Class: Metabolism > Carbohydrate metabolism

[Modules complete in this genome]
  GDP-Man biosynthesis, Fru-6P => GDP-Man (M01000)
